# Penicillin and cephalosporin biosynthesis - Gordonia terrae
KEGG pathway gta00311
Organism: Gordonia terrae (Prokaryotes > Bacteria > Actinomycetota > Gordonia)
Genes are placed on KEGG's reference pathway by orthology. The organism may not use every step.
Class: Metabolism > Biosynthesis of other secondary metabolites

Reactions:
Penicillin => 6-Aminopenicillanate. Penicillin + H2O <=> Carboxylate + 6-Aminopenicillanate (R02170, EC 3.5.1.11). Catalysed by penicillin G amidase: BCM27_03340.
Penicillin => Penicilloic acid. Penicillin + H2O <=> Penicilloic acid (R06363, EC 3.5.2.6). Catalysed by beta-lactamase class A: BCM27_02090.
